A KEGG organism pathway
Organism: Hafnia alvei (Prokaryotes > Bacteria > Enterobacteria > Hafnia)
Derived from the reference map by orthology, which does not show that the pathway is active here.
Only part of this genome's gene assignments is listed here.

## Reactions
* D-Glucose 1-phosphate <=> D-Glucose 6-phosphate (R08639, EC 5.4.2.2). Catalysed by phosphoglucomutase: AT03_06735.
* D-Glucose => D-Glucose 6-phosphate. ATP + D-Glucose <=> ADP + D-Glucose 6-phosphate (R00299, EC 2.7.1.2). Catalysed by glucokinase: glk (AT03_07380).

This pathway is Streptomycin biosynthesis - Hafnia alvei.
KEGG pathway hav00521
Class: Metabolism > Biosynthesis of other secondary metabolites
